Pathway: Glutathione metabolism - Rhinolophus ferrumequinum (greater horseshoe bat)
KEGG pathway rfq00480
Organism: Rhinolophus ferrumequinum (greater horseshoe bat) (Eukaryotes > Animals > Mammals > Chiroptera)
Projected from a reference pathway through KEGG orthologs, so not all of it need apply to this organism.
Class: Metabolism > Metabolism of other amino acids

Glutathione biosynthesis, glutamate => glutathione (module M00118, complete in this genome):
1) L-Glutamate => gamma-L-Glutamyl-L-cysteine. ATP + L-Glutamate + L-Cysteine <=> ADP + Orthophosphate + gamma-L-Glutamyl-L-cysteine (R00894, EC 6.3.2.2). Catalysed by glutamate---cysteine ligase catalytic subunit: GCLC (117017146); glutamate---cysteine ligase regulatory subunit: GCLM (117027330).
2) gamma-L-Glutamyl-L-cysteine => Glutathione. ATP + gamma-L-Glutamyl-L-cysteine + Glycine <=> ADP + Orthophosphate + Glutathione (R00497, EC 6.3.2.3). Catalysed by glutathione synthase: GSS (117015744).

Further reactions:
* gamma-L-Glutamyl-L-cysteine => L-Cysteine + 5-Oxoproline. gamma-L-Glutamyl-L-cysteine <=> 5-Oxoproline + L-Cysteine (R02743, EC 4.3.2.9). Catalysed by gamma-glutamylcyclotransferase: GGCT (117012093), 117028261.
* 5-Oxoproline => L-Glutamate. ATP + 5-Oxoproline + 2 H2O <=> ADP + Orthophosphate + L-Glutamate (R00251, EC 3.5.2.9). Catalysed by 5-oxoprolinase (ATP-hydrolysing): OPLAH (117033834).
* NADPH + Glutathione disulfide => NADP+ + Glutathione. 2 Glutathione + NADP+ <=> Glutathione disulfide + NADPH + H+ (R00115, EC 1.8.1.7). Catalysed by glutathione reductase (NADPH): GSR (117021482).
* Glutathione => Glutathione disulfide. Hydrogen peroxide + 2 Glutathione <=> Glutathione disulfide + 2 H2O (R00274, EC 1.11.1.9). Catalysed by glutathione peroxidase: 117018385, GPX7 (117026545), GPX5 (117020365), GPX1 (117036661), GPX2 (117022986), GPX3 (117017015), GPX8 (117024489).
* Glutathione => Cys-Gly + L-Glutamate. Glutathione + H2O <=> Cys-Gly + L-Glutamate (R00494, EC 3.4.19.13). Catalysed by gamma-glutamyltranspeptidase / glutathione hydrolase: GGT6 (117012827), GGT7 (117015731); gamma-glutamyltranspeptidase / glutathione hydrolase / leukotriene-C4 hydrolase: GGT5 (117017897), GGT1 (117017591).
* Cys-Gly => Glycine + L-Cysteine. Cys-Gly + H2O <=> L-Cysteine + Glycine (R00899, EC 3.4.11.1, 3.4.11.2). Catalysed by aminopeptidase N: ANPEP (117018907); cytosol aminopeptidase: LAP3 (117022354).
* Glutathione + L-Amino acid => (5-L-Glutamyl)-L-amino acid + Cys-Gly. Glutathione + L-Amino acid <=> Cys-Gly + (5-L-Glutamyl)-L-amino acid (R01262, EC 2.3.2.2). Catalysed by gamma-glutamyltranspeptidase / glutathione hydrolase: GGT6, GGT7; gamma-glutamyltranspeptidase / glutathione hydrolase / leukotriene-C4 hydrolase: GGT5, GGT1.
* (5-L-Glutamyl)-L-amino acid <=> 5-Oxoproline + L-Amino acid (R03749, EC 4.3.2.9). Catalysed by gamma-glutamylcyclotransferase: GGCT, 117028261.
* Glutathione => Glutathione disulfide. Lipid hydroperoxide + 2 Glutathione <=> Lipid + Glutathione disulfide + 2 H2O (R03167, EC 1.11.1.12). Catalysed by phospholipid-hydroperoxide glutathione peroxidase: GPX4 (117037754).
* RX + Glutathione => R-S-Glutathione. RX + Glutathione <=> Halide + R-S-Glutathione (R03522, EC 2.5.1.18). Catalysed by glutathione S-transferase: 117017875, GSTT2B (117017876), 117026457, 117033447, 117020738, 117028084, GSTM3 (117014255), MGST3 (117014493), 117014511, 117014512, MGST1 (117029065), GSTO2 (117035793), GSTO1 (117035988), 117017202, MGST2 (117038400), 117017588, 117017622, 117017636; prostaglandin-H2 D-isomerase / glutathione transferase: HPGDS (117021896); glutathione S-transferase kappa 1: GSTK1 (117018169); glutathione S-transferase P: 117030858, 117030859; glutathione transferase: LANCL1 (117026001).
* R-S-Glutathione => R-S-Cysteinylglycine + L-Glutamate. R-S-Glutathione + H2O <=> R-S-Cysteinylglycine + L-Glutamate (R03916, EC 2.3.2.2). Catalysed by gamma-glutamyltranspeptidase / glutathione hydrolase: GGT6, GGT7; gamma-glutamyltranspeptidase / glutathione hydrolase / leukotriene-C4 hydrolase: GGT5, GGT1.
* R-S-Cysteinylglycine => S-Substituted L-cysteine + Glycine. R-S-Cysteinylglycine + H2O <=> S-Substituted L-cysteine + Glycine (R04951, EC 3.4.11.1, 3.4.11.2). Catalysed by aminopeptidase N: ANPEP; cytosol aminopeptidase: LAP3.
* S-Substituted L-cysteine + Acetyl-CoA => S-Substituted N-acetyl-L-cysteine. Acetyl-CoA + S-Substituted L-cysteine <=> CoA + S-Substituted N-acetyl-L-cysteine (R04950, EC 2.3.1.80). Catalysed by N-acetyltransferase 8: NAT8 (117032749).
* Glutathione <=> Cys-Gly + 5-Oxoproline (R11861, EC 4.3.2.7). Catalysed by glutathione-specific gamma-glutamylcyclotransferase: CHAC2 (117033015), CHAC1 (117022860).
* Glutathione => Glutathione disulfide. 2 Glutathione + ROOH <=> Glutathione disulfide + H2O + ROH (R12578, EC 1.11.1.27). Catalysed by peroxiredoxin 6: PRDX6 (117015205).
* Spermidine => Spermine. S-Adenosylmethioninamine + Spermidine <=> 5'-Methylthioadenosine + Spermine (R02869, EC 2.5.1.22). Catalysed by spermine synthase: SMS (117030210), 117023620.
* Tryparedoxin => Tryparedoxin disulfide. 2'-Deoxyribonucleoside diphosphate + Tryparedoxin disulfide + H2O <=> Ribonucleoside diphosphate + Tryparedoxin (R08363, EC 1.17.4.1). Catalysed by ribonucleoside-diphosphate reductase subunit M1: RRM1 (117030370); ribonucleoside-diphosphate reductase subunit M2: RRM2 (117033433), RRM2B (117034066), 117023873.
* Trypanothione => Trypanothione disulfide. 2'-Deoxyribonucleoside diphosphate + Trypanothione disulfide + H2O <=> Ribonucleoside diphosphate + Trypanothione (R08364, EC 1.17.4.1). Catalysed by ribonucleoside-diphosphate reductase subunit M1: RRM1; ribonucleoside-diphosphate reductase subunit M2: RRM2, RRM2B, 117023873.
* NADP+ => NADPH. Isocitrate + NADP+ <=> 2-Oxoglutarate + CO2 + NADPH + H+ (R00267, EC 1.1.1.42). Catalysed by isocitrate dehydrogenase: IDH1 (117025803), IDH2 (117018954).
* NADP+ => NADPH. 6-Phospho-D-gluconate + NADP+ <=> D-Ribulose 5-phosphate + CO2 + NADPH + H+ (R01528, EC 1.1.1.44). Catalysed by 6-phosphogluconate dehydrogenase: PGD (117027222).
* NADP+ => NADPH. beta-D-Glucose 6-phosphate + NADP+ <=> D-Glucono-1,5-lactone 6-phosphate + NADPH + H+ (R02736, EC 1.1.1.363, 1.1.1.49). Catalysed by glucose-6-phosphate 1-dehydrogenase: G6PD (117020782).
* L-Ornithine => Putrescine. L-Ornithine <=> Putrescine + CO2 (R00670, EC 4.1.1.17). Catalysed by ornithine decarboxylase: ODC1 (117033268), 117027048.
* Putrescine => Spermidine. S-Adenosylmethioninamine + Putrescine <=> 5'-Methylthioadenosine + Spermidine (R01920, EC 2.5.1.16). Catalysed by spermidine synthase: SRM (117027579).
* Cadaverine => Aminopropylcadaverine. S-Adenosylmethioninamine + Cadaverine <=> 5'-Methylthioadenosine + Aminopropylcadaverine (R08359, EC 2.5.1.16). Catalysed by spermidine synthase: SRM.

Compounds on the reference map, across all species:
NADPH; NADP+; Acetyl-CoA; L-Glutamate; Glycine; Glutathione; Ascorbate; L-Ornithine; L-Cysteine; Glutathione disulfide; Putrescine; L-Amino acid; Spermidine; gamma-L-Glutamyl-L-cysteine; Spermine; RX; Cys-Gly; Cadaverine; 5-Oxoproline; Trypanothione; R-S-Glutathione; Trypanothione disulfide; Bis-gamma-glutamylcystine; (5-L-Glutamyl)-L-amino acid; Dehydroascorbate; S-Substituted L-cysteine; S-Substituted N-acetyl-L-cysteine; R-S-Cysteinylglycine; Glutathionylspermidine; Glutathionylspermine; Bis(glutathionyl)spermine; Bis(glutathionyl)spermine disulfide; Aminopropylcadaverine; Glutathionylaminopropylcadaverine; Homotrypanothione; Homotrypanothione disulfide; Tryparedoxin; Tryparedoxin disulfide

Modules complete in this genome:
* Glutathione biosynthesis, glutamate => glutathione (M00118)

Related pathways:
* Arginine biosynthesis; Alanine, aspartate and glutamate metabolism; Cysteine and methionine metabolism; Taurine and hypotaurine metabolism
